Organism: Blautia hydrogenotrophica DSM 10507. Proteins placed by automatic annotation (unreviewed entries).

Other members. Genes: efp (RUMHYD_00865, C0CJ48)

Pathway: polypeptide chain elongation (protein biosynthesis) in Blautia hydrogenotrophica DSM 10507.
